Cell Envelope Biosynthesis in endosymbiont TC1 of Trimyema compressum
Subsystem of EMBL GEMs endosymbiont TC1 of Trimyema compressum, a genome-scale metabolic model of endosymbiont TC1 of Trimyema compressum. It holds 82 reactions and 24 genes.
The model file names no subsystems; reactions are grouped by the subsystem or pathway that their identifiers have in BiGG, VMH, KEGG or MetaCyc, so a group may be only a fragment of its pathway.

1. 3-oxoacyl-[acyl-carrier-protein] reductase (n-C4:0) (3OAR40), EC 1.1.1.100
   Acetoacetyl-ACP + H+ + Nicotinamide adenine dinucleotide phosphate - reduced <-> (3R)-3-Hydroxyacyl-[acyl-carrier protein] + Nicotinamide adenine dinucleotide phosphate  (cytosol)
   Genes: WP_088369091.1 or WP_088369167.1 or WP_088370524.1

2. 3-hydroxyacyl-[acyl-carrier-protein] dehydratase (n-C4:0) (3HAD40), EC 4.2.1.58
   (3R)-3-Hydroxyacyl-[acyl-carrier protein] -> But-2-enoyl-[acyl-carrier protein] + H2O  (cytosol)
   Genes: WP_088370699.1

3. Enoyl-[acyl-carrier-protein] reductase (NADH) (n-C4:0) (EAR40x), EC 2.3.1.-
   But-2-enoyl-[acyl-carrier protein] + H+ + Nicotinamide adenine dinucleotide - reduced -> Butyryl-ACP (n-C4:0ACP) + Nicotinamide adenine dinucleotide  (cytosol)
   Genes: WP_088370526.1

4. 3-oxoacyl-[acyl-carrier-protein] synthase (n-C6:0) (3OAS60), EC 2.3.1.86
   Butyryl-ACP (n-C4:0ACP) + H+ + Malonyl-[acyl-carrier protein] -> 3-Oxohexanoyl-[acyl-carrier protein] + Acyl carrier protein + CO2  (cytosol)
   Genes: WP_088370523.1

5. 3-oxoacyl-[acyl-carrier-protein] reductase (n-C6:0) (3OAR60), EC 2.3.1.86
   3-Oxohexanoyl-[acyl-carrier protein] + H+ + Nicotinamide adenine dinucleotide phosphate - reduced <-> (R)-3-Hydroxyhexanoyl-[acyl-carrier protein] + Nicotinamide adenine dinucleotide phosphate  (cytosol)
   Genes: WP_088369091.1 or WP_088369167.1 or WP_088370524.1

6. 3-hydroxyacyl-[acyl-carrier-protein] dehydratase (n-C6:0) (3HAD60), EC 4.2.1.59
   (R)-3-Hydroxyhexanoyl-[acyl-carrier protein] -> H2O + Trans-Hex-2-enoyl-[acyl-carrier protein]  (cytosol)
   Genes: WP_088370699.1

7. Enoyl-[acyl-carrier-protein] reductase (NADH) (n-C6:0) (EAR60x), EC 2.3.1.-
   H+ + Nicotinamide adenine dinucleotide - reduced + Trans-Hex-2-enoyl-[acyl-carrier protein] -> Hexanoyl-ACP (n-C6:0ACP) + Nicotinamide adenine dinucleotide  (cytosol)
   Genes: WP_088370526.1

8. 3-oxoacyl-[acyl-carrier-protein] synthase (n-C8:0) (3OAS80), EC 2.3.1.86
   H+ + Hexanoyl-ACP (n-C6:0ACP) + Malonyl-[acyl-carrier protein] -> 3-Oxooctanoyl-[acyl-carrier protein] + Acyl carrier protein + CO2  (cytosol)
   Genes: WP_088370523.1

9. 3-oxoacyl-[acyl-carrier-protein] reductase (n-C8:0) (3OAR80), EC 2.3.1.86
   3-Oxooctanoyl-[acyl-carrier protein] + H+ + Nicotinamide adenine dinucleotide phosphate - reduced <-> (R)-3-Hydroxyoctanoyl-[acyl-carrier protein] + Nicotinamide adenine dinucleotide phosphate  (cytosol)
   Genes: WP_088369091.1 or WP_088369167.1 or WP_088370524.1

10. 3-hydroxyacyl-[acyl-carrier-protein] dehydratase (n-C8:0) (3HAD80), EC 4.2.1.59
   (R)-3-Hydroxyoctanoyl-[acyl-carrier protein] -> H2O + Trans-Oct-2-enoyl-[acyl-carrier protein]  (cytosol)
   Genes: WP_088370699.1

11. Enoyl-[acyl-carrier-protein] reductase (NADH) (n-C8:0) (EAR80x), EC 2.3.1.-
   H+ + Nicotinamide adenine dinucleotide - reduced + Trans-Oct-2-enoyl-[acyl-carrier protein] -> Nicotinamide adenine dinucleotide + Octanoyl-ACP (n-C8:0ACP)  (cytosol)
   Genes: WP_088370526.1

12. 3-oxoacyl-[acyl-carrier-protein] synthase (n-C10:0) (3OAS100), EC 2.3.1.86
   H+ + Malonyl-[acyl-carrier protein] + Octanoyl-ACP (n-C8:0ACP) -> 3-Oxodecanoyl-[acyl-carrier protein] + Acyl carrier protein + CO2  (cytosol)
   Genes: WP_088370523.1

13. 3-oxoacyl-[acyl-carrier-protein] reductase (n-C10:0) (3OAR100), EC 2.3.1.86
   3-Oxodecanoyl-[acyl-carrier protein] + H+ + Nicotinamide adenine dinucleotide phosphate - reduced <-> (R)-3-Hydroxydecanoyl-[acyl-carrier protein] + Nicotinamide adenine dinucleotide phosphate  (cytosol)
   Genes: WP_088369091.1 or WP_088369167.1 or WP_088370524.1

14. 3-hydroxyacyl-[acyl-carrier-protein] dehydratase (n-C10:0) (3HAD100), EC 4.2.1.59
   (R)-3-Hydroxydecanoyl-[acyl-carrier protein] -> H2O + Trans-Dec-2-enoyl-[acyl-carrier protein]  (cytosol)
   Genes: WP_088370699.1

15. Enoyl-[acyl-carrier-protein] reductase (NADH) (n-C10:0) (EAR100x), EC 2.3.1.-
   H+ + Nicotinamide adenine dinucleotide - reduced + Trans-Dec-2-enoyl-[acyl-carrier protein] -> Decanoyl-ACP (n-C10:0ACP) + Nicotinamide adenine dinucleotide  (cytosol)
   Genes: WP_088370526.1

16. 3-oxoacyl-[acyl-carrier-protein] synthase (n-C12:0) (3OAS120), EC 2.3.1.86
   Decanoyl-ACP (n-C10:0ACP) + H+ + Malonyl-[acyl-carrier protein] -> 3-Oxododecanoyl-[acyl-carrier protein] + Acyl carrier protein + CO2  (cytosol)
   Genes: WP_088370523.1

17. 3-oxoacyl-[acyl-carrier-protein] reductase (n-C12:0) (3OAR120), EC 2.3.1.86
   3-Oxododecanoyl-[acyl-carrier protein] + H+ + Nicotinamide adenine dinucleotide phosphate - reduced <-> (R)-3-Hydroxydodecanoyl-[acyl-carrier protein] + Nicotinamide adenine dinucleotide phosphate  (cytosol)
   Genes: WP_088369091.1 or WP_088369167.1 or WP_088370524.1

18. 3-hydroxyacyl-[acyl-carrier-protein] dehydratase (n-C12:0) (3HAD120), EC 4.2.1.59
   (R)-3-Hydroxydodecanoyl-[acyl-carrier protein] -> H2O + Trans-Dodec-2-enoyl-[acyl-carrier protein]  (cytosol)
   Genes: WP_088370699.1

19. Enoyl-[acyl-carrier-protein] reductase (NADH) (n-C12:0) (EAR120x), EC 2.3.1.-
   H+ + Nicotinamide adenine dinucleotide - reduced + Trans-Dodec-2-enoyl-[acyl-carrier protein] -> Dodecanoyl-ACP (n-C12:0ACP) + Nicotinamide adenine dinucleotide  (cytosol)
   Genes: WP_088370526.1

20. 3-oxoacyl-[acyl-carrier-protein] synthase (n-C14:0) (3OAS140), EC 2.3.1.86
   Dodecanoyl-ACP (n-C12:0ACP) + H+ + Malonyl-[acyl-carrier protein] -> 3-Oxotetradecanoyl-[acyl-carrier protein] + Acyl carrier protein + CO2  (cytosol)
   Genes: WP_088370523.1

21. 3-oxoacyl-[acyl-carrier-protein] reductase (n-C14:0) (3OAR140), EC 2.3.1.86
   3-Oxotetradecanoyl-[acyl-carrier protein] + H+ + Nicotinamide adenine dinucleotide phosphate - reduced <-> (R)-3-Hydroxytetradecanoyl-[acyl-carrier protein] + Nicotinamide adenine dinucleotide phosphate  (cytosol)
   Genes: WP_088369091.1 or WP_088369167.1 or WP_088370524.1

22. 3-hydroxyacyl-[acyl-carrier-protein] dehydratase (n-C14:0) (3HAD140), EC 4.2.1.59
   (R)-3-Hydroxytetradecanoyl-[acyl-carrier protein] -> H2O + Trans-Tetradec-2-enoyl-[acyl-carrier protein]  (cytosol)
   Genes: WP_088370699.1

23. Enoyl-[acyl-carrier-protein] reductase (NADH) (n-C14:0) (EAR140x), EC 2.3.1.-
   H+ + Nicotinamide adenine dinucleotide - reduced + Trans-Tetradec-2-enoyl-[acyl-carrier protein] -> Myristoyl-ACP (n-C14:0ACP) + Nicotinamide adenine dinucleotide  (cytosol)
   Genes: WP_088370526.1

24. 3-oxoacyl-[acyl-carrier-protein] synthase (n-C16:0) (3OAS160), EC 2.3.1.86
   H+ + Malonyl-[acyl-carrier protein] + Myristoyl-ACP (n-C14:0ACP) -> 3-Oxohexadecanoyl-[acyl-carrier protein] + Acyl carrier protein + CO2  (cytosol)
   Genes: WP_088370523.1

25. 3-oxoacyl-[acyl-carrier-protein] reductase (n-C16:0) (3OAR160), EC 2.3.1.86
   3-Oxohexadecanoyl-[acyl-carrier protein] + H+ + Nicotinamide adenine dinucleotide phosphate - reduced <-> R-3-hydroxypalmitoyl-[acyl-carrier protein] + Nicotinamide adenine dinucleotide phosphate  (cytosol)
   Genes: WP_088369091.1 or WP_088369167.1 or WP_088370524.1

26. 3-hydroxyacyl-[acyl-carrier-protein] dehydratase (n-C16:0) (3HAD160), EC 4.2.1.59
   R-3-hydroxypalmitoyl-[acyl-carrier protein] -> H2O + Trans-Hexadec-2-enoyl-[acyl-carrier protein]  (cytosol)
   Genes: WP_088370699.1

27. Enoyl-[acyl-carrier-protein] reductase (NADH) (n-C16:0) (EAR160x), EC 1.3.1.9
   H+ + Nicotinamide adenine dinucleotide - reduced + Trans-Hexadec-2-enoyl-[acyl-carrier protein] -> Nicotinamide adenine dinucleotide + Palmitoyl-ACP (n-C16:0ACP)  (cytosol)
   Genes: WP_088370526.1

28. 3-oxoacyl-[acyl-carrier-protein] synthase (n-C18:0) (3OAS180), EC 2.3.1.41
   H+ + Malonyl-[acyl-carrier protein] + Palmitoyl-ACP (n-C16:0ACP) -> 3-Oxooctadecanoyl-[acyl-carrier protein] + Acyl carrier protein + CO2  (cytosol)
   Genes: WP_088370523.1

29. 3-oxoacyl-[acyl-carrier-protein] reductase (n-C18:0) (3OAR180), EC 1.1.1.100
   3-Oxooctadecanoyl-[acyl-carrier protein] + H+ + Nicotinamide adenine dinucleotide phosphate - reduced <-> (R)-3-Hydroxyoctadecanoyl-[acyl-carrier protein] + Nicotinamide adenine dinucleotide phosphate  (cytosol)
   Genes: WP_088369091.1 or WP_088369167.1 or WP_088370524.1

30. 3-hydroxyacyl-[acyl-carrier-protein] dehydratase (n-C18:0) (3HAD180), EC 4.2.1.61
   (R)-3-Hydroxyoctadecanoyl-[acyl-carrier protein] -> H2O + Trans-octadec-2-enoyl-[acyl-carrier protein]  (cytosol)
   Genes: WP_088370699.1

31. Enoyl-[acyl-carrier-protein] reductase (NADH) (n-C18:0) (EAR180x), EC 1.3.1.9
   H+ + Nicotinamide adenine dinucleotide - reduced + Trans-octadec-2-enoyl-[acyl-carrier protein] -> Nicotinamide adenine dinucleotide + Octadecanoyl-ACP (n-C18:0ACP)  (cytosol)
   Genes: WP_088370526.1

32. Acyl-[acyl-carrier-protein] synthetase (n-C14:0) (AACPS1), EC 6.2.1.20
   Acyl carrier protein + ATP + Tetradecanoate (n-C14:0) -> AMP + Myristoyl-ACP (n-C14:0ACP) + Diphosphate  (cytosol)

33. Acyl-[acyl-carrier-protein] synthetase  (n-C14:1) (AACPS2), EC 6.2.1.20
   Acyl carrier protein + ATP + Tetradecenoate (n-C14:1) -> AMP + Diphosphate + Cis-tetradec-7-enoyl-[acyl-carrier protein] (n-C14:1)  (cytosol)

34. 3-oxoacyl-[acyl-carrier-protein] synthase (n-C16:1) (3OAS161), EC 2.3.1.41
   H+ + Malonyl-[acyl-carrier protein] + Cis-tetradec-7-enoyl-[acyl-carrier protein] (n-C14:1) -> 3-oxo-cis-palm-9-eoyl-[acyl-carrier protein] + Acyl carrier protein + CO2  (cytosol)
   Genes: WP_088370523.1

35. 3-oxoacyl-[acyl-carrier-protein] reductase (n-C16:1) (3OAR161), EC 1.1.1.100
   3-oxo-cis-palm-9-eoyl-[acyl-carrier protein] + H+ + Nicotinamide adenine dinucleotide phosphate - reduced -> (R)-3-hydroxy-cis-palm-9-eoyl-[acyl-carrier protein] + Nicotinamide adenine dinucleotide phosphate  (cytosol)
   Genes: WP_088369091.1 or WP_088369167.1 or WP_088370524.1

36. 3-hydroxyacyl-[acyl-carrier-protein] dehydratase (n-C16:1) (3HAD161), EC 4.2.1.61
   (R)-3-hydroxy-cis-palm-9-eoyl-[acyl-carrier protein] -> H2O + Trans-3-cis-9-palmitoleoyl-[acyl-carrier protein]  (cytosol)
   Genes: WP_088370699.1

37. Enoyl-[acyl-carrier-protein] reductase (NADH) (n-C16:1) (EAR161x), EC 1.3.1.9
   H+ + Nicotinamide adenine dinucleotide - reduced + Trans-3-cis-9-palmitoleoyl-[acyl-carrier protein] -> Cis-hexadec-9-enoyl-[acyl-carrier protein] (n-C16:1) + Nicotinamide adenine dinucleotide  (cytosol)
   Genes: WP_088370526.1

38. 3-oxoacyl-[acyl-carrier-protein] synthase (n-C18:1) (3OAS181), EC 2.3.1.179
   H+ + Cis-hexadec-9-enoyl-[acyl-carrier protein] (n-C16:1) + Malonyl-[acyl-carrier protein] -> 3-oxo-cis-vacc-11-enoyl-[acyl-carrier protein] + Acyl carrier protein + CO2  (cytosol)
   Genes: WP_088370523.1

39. 3-oxoacyl-[acyl-carrier-protein] reductase (n-C18:1) (3OAR181), EC 1.1.1.100
   3-oxo-cis-vacc-11-enoyl-[acyl-carrier protein] + H+ + Nicotinamide adenine dinucleotide phosphate - reduced -> (R)-3-hydroxy-cis-vacc-11-enoyl-[acyl-carrier protein] + Nicotinamide adenine dinucleotide phosphate  (cytosol)
   Genes: WP_088369091.1 or WP_088369167.1 or WP_088370524.1

40. 3-hydroxyacyl-[acyl-carrier-protein] dehydratase (n-C18:1) (3HAD181), EC 4.2.1.61
   (R)-3-hydroxy-cis-vacc-11-enoyl-[acyl-carrier protein] -> H2O + Trans-3-cis-11-vacceoyl-[acyl-carrier protein]  (cytosol)
   Genes: WP_088370699.1

41. Enoyl-[acyl-carrier-protein] reductase (NADH) (n-C18:1) (EAR181x), EC 1.3.1.9
   H+ + Nicotinamide adenine dinucleotide - reduced + Trans-3-cis-11-vacceoyl-[acyl-carrier protein] -> Nicotinamide adenine dinucleotide + Cis-octadec-11-enoyl-[acyl-carrier protein] (n-C18:1)  (cytosol)
   Genes: WP_088370526.1

42. Acyl-[acyl-carrier-protein] synthetase  (n-C16:0) (AACPS3), EC 6.2.1.20
   Acyl carrier protein + ATP + Hexadecanoate (n-C16:0) -> AMP + Palmitoyl-ACP (n-C16:0ACP) + Diphosphate  (cytosol)

43. Acyl-[acyl-carrier-protein] synthetase  (n-C16:1) (AACPS4)
   Acyl carrier protein + ATP + Hexadecenoate (n-C16:1) -> AMP + Cis-hexadec-9-enoyl-[acyl-carrier protein] (n-C16:1) + Diphosphate  (cytosol)

44. Acyl-[acyl-carrier-protein] synthetase  (n-C18:1) (AACPS5)
   Acyl carrier protein + ATP + Octadecenoate (n-C18:1) -> AMP + Cis-octadec-11-enoyl-[acyl-carrier protein] (n-C18:1) + Diphosphate  (cytosol)

45. Acyl-[acyl-carrier-protein] synthetase  (n-C18:0) (AACPS6), EC 6.2.1.20
   Acyl carrier protein + ATP + Octadecanoate (n-C18:0) -> AMP + Octadecanoyl-ACP (n-C18:0ACP) + Diphosphate  (cytosol)

46. Acyl-[acyl-carrier-protein] synthetase  (n-C12:0) (AACPS7), EC 6.2.1.
   Acyl carrier protein + ATP + Dodecanoate (n-C12:0) -> AMP + Dodecanoyl-ACP (n-C12:0ACP) + Diphosphate  (cytosol)

47. Trans-2-decenoyl-ACP isomerase (T2DECAI)
   Trans-Dec-2-enoyl-[acyl-carrier protein] <-> Cis-dec-3-enoyl-[acyl-carrier protein] (n-C10:1)  (cytosol)

48. 3-oxoacyl-[acyl-carrier-protein] synthase (n-C12:1) (3OAS121), EC 2.3.1.41
   Cis-dec-3-enoyl-[acyl-carrier protein] (n-C10:1) + H+ + Malonyl-[acyl-carrier protein] -> 3-oxo-cis-dodec-5-enoyl-[acyl-carrier protein] + Acyl carrier protein + CO2  (cytosol)
   Genes: WP_088370523.1

49. 3-oxoacyl-[acyl-carrier-protein] reductase (n-C12:1) (3OAR121), EC 1.1.1.100
   3-oxo-cis-dodec-5-enoyl-[acyl-carrier protein] + H+ + Nicotinamide adenine dinucleotide phosphate - reduced -> (R)-3-hydroxy-cis-dodec-5-enoyl-[acyl-carrier protein] + Nicotinamide adenine dinucleotide phosphate  (cytosol)
   Genes: WP_088369091.1 or WP_088369167.1 or WP_088370524.1

50. 3-hydroxyacyl-[acyl-carrier-protein] dehydratase (n-C12:1) (3HAD121), EC 4.2.1.61
   (R)-3-hydroxy-cis-dodec-5-enoyl-[acyl-carrier protein] -> H2O + Trans-3-cis-5-dodecenoyl-[acyl-carrier protein]  (cytosol)
   Genes: WP_088370699.1

51. Enoyl-[acyl-carrier-protein] reductase (NADH) (n-C12:1) (EAR121x), EC 1.3.1.9
   H+ + Nicotinamide adenine dinucleotide - reduced + Trans-3-cis-5-dodecenoyl-[acyl-carrier protein] -> Cis-dodec-5-enoyl-[acyl-carrier protein] (n-C12:1) + Nicotinamide adenine dinucleotide  (cytosol)
   Genes: WP_088370526.1

52. 3-oxoacyl-[acyl-carrier-protein] synthase (n-C14:1) (3OAS141), EC 2.3.1.41
   Cis-dodec-5-enoyl-[acyl-carrier protein] (n-C12:1) + H+ + Malonyl-[acyl-carrier protein] -> 3-oxo-cis-myristol-7-eoyl-[acyl-carrier protein] + Acyl carrier protein + CO2  (cytosol)
   Genes: WP_088370523.1

53. 3-oxoacyl-[acyl-carrier-protein] reductase (n-C14:1) (3OAR141), EC 1.1.1.100
   3-oxo-cis-myristol-7-eoyl-[acyl-carrier protein] + H+ + Nicotinamide adenine dinucleotide phosphate - reduced -> (R)-3-hydroxy-cis-myristol-7-eoyl-[acyl-carrier protein] + Nicotinamide adenine dinucleotide phosphate  (cytosol)
   Genes: WP_088369091.1 or WP_088369167.1 or WP_088370524.1

54. 3-hydroxyacyl-[acyl-carrier-protein] dehydratase (n-C14:1) (3HAD141), EC 4.2.1.61
   (R)-3-hydroxy-cis-myristol-7-eoyl-[acyl-carrier protein] -> H2O + Trans-3-cis-7-myristoleoyl-[acyl-carrier protein]  (cytosol)
   Genes: WP_088370699.1

55. Enoyl-[acyl-carrier-protein] reductase (NADH) (n-C14:1) (EAR141x), EC 1.3.1.9
   H+ + Nicotinamide adenine dinucleotide - reduced + Trans-3-cis-7-myristoleoyl-[acyl-carrier protein] -> Nicotinamide adenine dinucleotide + Cis-tetradec-7-enoyl-[acyl-carrier protein] (n-C14:1)  (cytosol)
   Genes: WP_088370526.1

56. D-alanine-D-alanine ligase (reversible) (ALAALAr), EC 6.3.2.4
   2 D-Alanine + ATP <-> ADP + D-Alanyl-D-alanine + H+ + Phosphate  (cytosol)
   Genes: WP_088369838.1

57. UDP-N-acetylmuramoyl-L-alanyl-D-glutamyl-meso-2,6-diaminopimeloyl-D-alanyl-D-alanine synthetase (UGMDDS), EC 6.3.2.10
   D-Alanyl-D-alanine + ATP + UDP-N-acetylmuramoyl-L-alanyl-D-gamma-glutamyl-meso-2,6-diaminopimelate -> ADP + H+ + Phosphate + UDP-N-acetylmuramoyl-L-alanyl-D-glutamyl-meso-2,6-diaminopimeloyl-D-alanyl-D-alanine  (cytosol)
   Genes: WP_088369420.1

58. Phospho-N-acetylmuramoyl-pentapeptide-transferase (meso-2,6-diaminopimelate) (PAPPT3), EC 2.7.8.13
   Undecaprenyl phosphate + UDP-N-acetylmuramoyl-L-alanyl-D-glutamyl-meso-2,6-diaminopimeloyl-D-alanyl-D-alanine -> Undecaprenyl-diphospho-N-acetylmuramoyl-L-alanyl-D-glutamyl-meso-2,6-diaminopimeloyl-D-alanyl-D-alanine + UMP  (cytosol)
   Genes: WP_088369421.1

59. UDP-N-acetylglucosamine-N-acetylmuramyl-(pentapeptide)pyrophosphoryl-undecaprenol N-acetylglucosamine transferase (UAGPT3), EC 2.4.1.227
   UDP-N-acetyl-D-glucosamine + Undecaprenyl-diphospho-N-acetylmuramoyl-L-alanyl-D-glutamyl-meso-2,6-diaminopimeloyl-D-alanyl-D-alanine -> H+ + Undecaprenyl-diphospho-N-acetylmuramoyl-(N-acetylglucosamine)-L-ala-D-glu-meso-2,6-diaminopimeloyl-D-ala-D-ala + UDP  (cytosol)
   Genes: WP_088369424.1 or WP_088370155.1

60. Ethanolamine ammonia-lyase (ETHAAL), EC 4.3.1.7
   Ethanolamine -> Acetaldehyde + Ammonium  (cytosol)

61. Fatty-acid-CoA ligase (tetradecenoate transport via vectoral Co-A coupling) (FACOAL141t2pp)
   ATP [cytosol] + Coenzyme A [cytosol] + H+ [periplasm] + Tetradecenoate (n-C14:1) [periplasm] -> AMP [cytosol] + H+ [cytosol] + Diphosphate [cytosol] + Tetradecenoyl-CoA (n-C14:1CoA) [cytosol]

62. Fatty-acid-CoA thioesterase (tetradecenoate) (FACOAE141)
   H2O + Tetradecenoyl-CoA (n-C14:1CoA) -> Coenzyme A + H+ + Tetradecenoate (n-C14:1)  (cytosol)

63. Fatty-acid-CoA ligase (hexadecenoate transport via vectoral Co-A coupling) (FACOAL161t2pp)
   ATP [cytosol] + Coenzyme A [cytosol] + H+ [periplasm] + Hexadecenoate (n-C16:1) [periplasm] -> AMP [cytosol] + H+ [cytosol] + Hexadecenoyl-CoA (n-C16:1CoA) [cytosol] + Diphosphate [cytosol]

64. Fatty-acid-CoA thioesterase (hexadecenoate) (FACOAE161)
   H2O + Hexadecenoyl-CoA (n-C16:1CoA) -> Coenzyme A + H+ + Hexadecenoate (n-C16:1)  (cytosol)

65. Glucosamine-1-phosphate N-acetyltransferase (G1PACT), EC 2.3.1.157
   Acetyl-CoA + D-Glucosamine 1-phosphate -> N-Acetyl-D-glucosamine 1-phosphate + Coenzyme A + H+  (cytosol)
   Genes: WP_088370555.1

66. UDP-N-acetylglucosamine diphosphorylase (UAGDP), EC 2.7.7.23
   N-Acetyl-D-glucosamine 1-phosphate + H+ + UTP -> Diphosphate + UDP-N-acetyl-D-glucosamine  (cytosol)
   Genes: WP_088370555.1

67. UDP-N-acetylglucosamine 1-carboxyvinyltransferase (UAGCVT), EC 2.5.1.7
   Phosphoenolpyruvate + UDP-N-acetyl-D-glucosamine -> Phosphate + UDP-N-acetyl-3-O-(1-carboxyvinyl)-D-glucosamine  (cytosol)
   Genes: WP_088369047.1

68. UDP-N-acetylenolpyruvoylglucosamine reductase (UAPGR), EC 1.3.1.98
   H+ + Nicotinamide adenine dinucleotide phosphate - reduced + UDP-N-acetyl-3-O-(1-carboxyvinyl)-D-glucosamine -> Nicotinamide adenine dinucleotide phosphate + UDP-N-acetylmuramate  (cytosol)
   Genes: WP_088369426.1

69. UDP-N-acetylmuramoyl-L-alanine synthetase (UAMAS), EC 6.3.2.8
   L-Alanine + ATP + UDP-N-acetylmuramate -> ADP + H+ + Phosphate + UDP-N-acetylmuramoyl-L-alanine  (cytosol)
   Genes: WP_088369425.1

70. UDP-N-acetylmuramoyl-L-alanyl-D-glutamate synthetase (UAMAGS), EC 6.3.2.9
   ATP + D-Glutamate + UDP-N-acetylmuramoyl-L-alanine -> ADP + H+ + Phosphate + UDP-N-acetylmuramoyl-L-alanyl-D-glutamate  (cytosol)
   Genes: WP_088369422.1

71. UDP-N-acetylmuramoyl-L-alanyl-D-glutamyl-meso-2,6-diaminopimelate synthetase (UAAGDS), EC 6.3.2.13
   Meso-2,6-Diaminoheptanedioate + ATP + UDP-N-acetylmuramoyl-L-alanyl-D-glutamate -> ADP + H+ + Phosphate + UDP-N-acetylmuramoyl-L-alanyl-D-gamma-glutamyl-meso-2,6-diaminopimelate  (cytosol)
   Genes: WP_088369419.1 or WP_088369508.1

72. UTP-glucose-1-phosphate uridylyltransferase (irreversible) (GALUi), EC 2.7.7.9
   D-Glucose 1-phosphate + H+ + UTP -> Diphosphate + UDPglucose  (cytosol)
   Genes: WP_088369816.1

73. Glutamine-fructose-6-phosphate transaminase (GF6PTA), EC 2.6.1.16
   D-Fructose 6-phosphate + L-Glutamine -> D-Glucosamine 6-phosphate + L-Glutamate  (cytosol)
   Genes: WP_088369291.1

74. Phosphoglucosamine mutase (PGAMT), EC 5.4.2.10
   D-Glucosamine 1-phosphate <-> D-Glucosamine 6-phosphate  (cytosol)
   Genes: WP_088370190.1

75. Glutamate racemase (GLUR), EC 5.1.1.3
   D-Glutamate <-> L-Glutamate  (cytosol)
   Genes: WP_088369686.1

76. Murein polymerizing transglycosylase (MPTGex)
   2 Undecaprenyl-diphospho-N-acetylmuramoyl-(N-acetylglucosamine)-L-ala-D-glu-meso-2,6-diaminopimeloyl-D-ala-D-ala -> 2 H+ + Two linked disacharide pentapeptide murein units (uncrosslinked, middle of chain) + 2 Undecaprenyl diphosphate  (extracellular space)
   Genes: WP_088370264.1

77. Murein crosslinking transpeptidase 1A:(A2pm->D-ala) (periplasm) (MCTP1Aex)
   Two linked disacharide pentapeptide murein units (uncrosslinked, middle of chain) -> D-Alanine + Two disacharide linked murein units, pentapeptide crosslinked tetrapeptide (A2pm->D-ala) (middle of chain)  (extracellular space)
   Genes: WP_088370264.1

78. Murein crosslinking transpeptidase 1B:(A2pm->A2pm) (periplasm) (MCTP1Bex)
   Two linked disacharide pentapeptide murein units (uncrosslinked, middle of chain) -> D-Alanyl-D-alanine + Two disacharide linked murein units, pentapeptide corsslinked tripeptide (A2pm->A2pm) (middle of chain)  (extracellular space)
   Genes: WP_088370264.1

79. Murein polymerizing transglycosylase 2 (three linked units) (MPTG2ex)
   Two linked disacharide pentapeptide murein units (uncrosslinked, middle of chain) + Undecaprenyl-diphospho-N-acetylmuramoyl-(N-acetylglucosamine)-L-ala-D-glu-meso-2,6-diaminopimeloyl-D-ala-D-ala -> H+ + Three linked disacharide pentapeptide murein units (uncrosslinked, middle of chain) + Undecaprenyl diphosphate  (extracellular space)
   Genes: WP_088370264.1

80. Murein crosslinking transpeptidase 1A:(A2pm->D-ala) (periplasm) (MCTP2Aex)
   Three linked disacharide pentapeptide murein units (uncrosslinked, middle of chain) -> 2 D-Alanine + Three disacharide linked murein units (pentapeptide crosslinked tetrapeptide (A2pm->D-ala) tetrapeptide corsslinked tetrapeptide (A2pm->D-ala)) (middle of chain)  (extracellular space)
   Genes: WP_088370264.1

81. Undecaprenyl-diphosphatase (periplasm) (UDCPDPex)
   H2O + Undecaprenyl diphosphate -> H+ + Phosphate + Undecaprenyl phosphate  (extracellular space)
   Genes: WP_088370377.1

82. Undecaprenyl-diphosphatase (UDCPDP)
   H2O + Undecaprenyl diphosphate -> H+ + Phosphate + Undecaprenyl phosphate  (cytosol)
   Genes: WP_088370377.1